Organism: Photobacterium gaetbulicola Gung47. Proteins placed by automatic annotation (unreviewed entries).

Member: diacylglycerol O-acyltransferase (EC 2.3.1.20). Genes: H744_2c2430 (A0A0C5WBS4)
  an acyl-CoA + a 1,2-diacyl-sn-glycerol = a triacyl-sn-glycerol + CoA [RHEA:10868]

Pathway: triacylglycerol biosynthesis (glycerolipid metabolism) in Photobacterium gaetbulicola Gung47.
